TRNA-queuosine biosynthesis in Novosphingobium fuchskuhlense

Class: tRNA modification. Proteins placed by automatic annotation (unreviewed entries).

Member: preQ1 synthase (EC 1.7.1.13). Genes: queF (AQZ52_15510, A0A117USV7)
  7-aminomethyl-7-carbaguanine + 2 NADP(+) = 7-cyano-7-carbaguanine + 2 NADPH + 3 H(+) [RHEA:13409]
Member: tRNA-guanosine(34) preQ1 transglycosylase (EC 2.4.2.29). Genes: tgt (AQZ52_09560, A0A117UVZ6)
  7-aminomethyl-7-carbaguanine + guanosine(34) in tRNA = 7-aminomethyl-7-carbaguanosine(34) in tRNA + guanine [RHEA:24104]
Member: S-adenosylmethionine:tRNA ribosyltransferase-isomerase (EC 2.4.99.17). Genes: queA (AQZ52_09545, A0A117UVX2)
  7-aminomethyl-7-carbaguanosine(34) in tRNA + S-adenosyl-L-methionine = epoxyqueuosine(34) in tRNA + adenine + L-methionine + 2 H(+) [RHEA:32155]
Member: epoxyqueuosine reductase (EC 1.17.99.6). Genes: queG (AQZ52_02420, A0A117UWH9)
  epoxyqueuosine(34) in tRNA + AH2 = queuosine(34) in tRNA + A + H2O [RHEA:32159]
